# Protein biosynthesis > organelle machinery > mitochondrial ribosome > large ribosomal subunit proteome > component mtRPL10 or psRPL10

Organism: Cenchrus purpureus
Source: MapMan bin assignment (PLAZA 5.0)

Genes assigned to this bin (4):
- GWHGAORA004486
- GWHGAORA027165
- GWHGAORA039568
- GWHGAORA055585

Identifier: 17.7.1.1.10
Parent bin: Protein biosynthesis > organelle machinery > mitochondrial ribosome > large ribosomal subunit proteome
